MapMan bin: RNA processing > RNA surveillance > mRNA deadenylation-dependent decay > XRN4-exoribonuclease cofactor (LARP1)
Species: Oryza sativa ssp. indica
Database: MapMan bin assignment (PLAZA 5.0)
Identifier: 16.4.2.4
Parent bin: RNA processing > RNA surveillance > mRNA deadenylation-dependent decay

Genes assigned to this bin (1):
- OsR498G0100614900.01
